One subsystem of EMBL GEMs Mycobacterium fallax DSM 44179, a genome-scale metabolic model of Mycobacterium fallax DSM 44179: 3 reactions and 9 genes.
The model file names no subsystems; reactions are grouped by the subsystem or pathway that their identifiers have in BiGG, VMH, KEGG or MetaCyc, so a group may be only a fragment of its pathway.

- Crotonoyl-CoA + H+ + NADH → Butanoyl-CoA + NAD+ in the cytosol. Acyl-CoA dehydrogenase (butanoyl-CoA) (EC 1.3.99.2), encoded by WP_085095253.1 or WP_085096695.1 or WP_085097112.1 or WP_085097831.1 or WP_085098650.1.
- H+ + Trans-Hex-2-enoyl-CoA + NADH → Hexanoyl-CoA (n-C6:0CoA) + NAD+ in the cytosol. Acyl-CoA dehydrogenase (hexanoyl-CoA) (EC 1.3.1.44), encoded by WP_085095253.1 or WP_085096695.1 or WP_085098650.1.
- ATP + CoA + Tetradecanoate (n-C14:0) → AMP + Diphosphate + Tetradecanoyl-CoA (n-C14:0CoA) in the cytosol. Fatty acid  CoA ligase  tetradecanoate, encoded by WP_085094723.1 or WP_085096804.1 or WP_085098474.1 or WP_085098839.1.

Genes: WP_085095253.1, WP_085096695.1, WP_085097112.1, WP_085097831.1, WP_085098650.1, WP_085094723.1, WP_085096804.1, WP_085098474.1, WP_085098839.1

Subsystem: Fatty Acid Degradation